One subsystem of EMBL GEMs Nocardia arizonensis W9405, a genome-scale metabolic model of Nocardia arizonensis W9405: 12 reactions and 6 genes.
The model file names no subsystems; reactions are grouped by the subsystem or pathway that their identifiers have in BiGG, VMH, KEGG or MetaCyc, so a group may be only a fragment of its pathway.

reaction | equation | compartment | EC | gene rule | PMID
FASm220 | 3 H+ + (S)-Methylmalonyl-CoA + 2 NADPH + Arachidic acid → CO2 + CoA + H2O + 2 NADP+ + Methyl behenic acid | cytosol | - | WP_054811970.1 | -
FASm240 | 3 H+ + (S)-Methylmalonyl-CoA + 2 NADPH + Methyl behenic acid → CO2 + CoA + H2O + 2 NADP+ + Dimethyl lignoceric acid | cytosol | - | WP_054811970.1 | -
FASm260 | 3 H+ + (S)-Methylmalonyl-CoA + 2 NADPH + Dimethyl lignoceric acid → CO2 + CoA + H2O + 2 NADP+ + Tri-methyl hexacosanoate | cytosol | - | WP_054811970.1 | -
FASm280 | 3 H+ + (S)-Methylmalonyl-CoA + 2 NADPH + Tri-methyl hexacosanoate → CO2 + CoA + H2O + 2 NADP+ + Tetra-methyl octacosanoate | cytosol | - | WP_054811970.1 | -
PDIMAS | 2 H+ + 2 Tetra-methyl octacosanoate + Phthiocerol A → 2 H2O + Phthiocerol dimycocerosate A (Mtb) | cytosol | - | WP_054813871.1 | -
ARACHTA | Acyl carrier protein + Arachidyl coenzyme A ⇌ CoA + Eicosanoyl-ACP (n-C20:0) | cytosol | - | - | -
PREPTHS | 14 H+ + 2 Malonyl-CoA + 2 (S)-Methylmalonyl-CoA + 10 NADPH + Eicosanoyl-ACP (n-C20:0) → 2 CO2 + 4 CoA + 5 H2O + 10 NADP+ + Phthiocerol precursor bound ACP | cytosol | - | WP_054814730.1 and WP_054815277.1 and WP_082393037.1 and WP_082393241.1 | -
PREPHACPH | H2O + Phthiocerol precursor bound ACP → Acyl carrier protein + H+ + Phthiocerol precursor | cytosol | - | - | -
PREPTTA | Acyl carrier protein + Phthiocerol precursor bound coenzyme A ⇌ CoA + Phthiocerol precursor bound ACP | cytosol | - | - | -
FACOALPREPH | ATP + CoA + Phthiocerol precursor → AMP + Diphosphate + Phthiocerol precursor bound coenzyme A | cytosol | - | WP_054813871.1 | -
PHTHDLS | H+ + Phthiocerol precursor → CO2 + Phthiodolone | cytosol | - | - | -
PHTHS | S-Adenosyl-L-methionine + NADPH + Phthiodolone → S-Adenosyl-L-homocysteine + NADP+ + Phthiocerol A | cytosol | - | - | -

Subsystem: Membrane Metabolism